A KEGG organism pathway
Organism: Panicum hallii (Hall's panicgrass) (Eukaryotes > Plants > Monocots > Grass family)
Projected from a reference pathway through KEGG orthologs, so not all of it need apply to this organism.

## Reaction sequence 1
1. Dolichyl phosphate => N-Acetyl-D-glucosaminyldiphosphodolichol. UDP-N-acetyl-alpha-D-glucosamine + Dolichyl phosphate <=> UMP + N-Acetyl-D-glucosaminyldiphosphodolichol (R05969, EC 2.7.8.15). Catalysed by UDP-N-acetylglucosamine--dolichyl-phosphate N-acetylglucosaminephosphotransferase: 112883439.
2. N-Acetyl-D-glucosaminyldiphosphodolichol => N,N'-Chitobiosyldiphosphodolichol. UDP-N-acetyl-D-glucosamine + N-Acetyl-D-glucosaminyldiphosphodolichol <=> UDP + N,N'-Chitobiosyldiphosphodolichol (R05970, EC 2.4.1.141). Catalysed by beta-1,4-N-acetylglucosaminyltransferase: 112886946, 112898812; beta-1,4-N-acetylglucosaminyltransferase: 112887373, 112899823.
3. N,N'-Chitobiosyldiphosphodolichol => (GlcNAc)2 (Man)1 (PP-Dol)1. GDP-D-mannose + N,N'-Chitobiosyldiphosphodolichol <=> GDP + G00003 (R05972, EC 2.4.1.142). Catalysed by beta-1,4-mannosyltransferase: 112874446.
4. (GlcNAc)2 (Man)1 (PP-Dol)1 => (GlcNAc)2 (Man)2 (PP-Dol)1. GDP-D-mannose + G00003 <=> GDP + G00004 (R05973, EC 2.4.1.132). Catalysed by alpha-1,3/alpha-1,6-mannosyltransferase: 112899126.
5. (GlcNAc)2 (Man)2 (PP-Dol)1 => (GlcNAc)2 (Man)3 (PP-Dol)1. GDP-D-mannose + G00004 <=> GDP + G00005 (R06238, EC 2.4.1.257). Catalysed by alpha-1,3/alpha-1,6-mannosyltransferase: 112899126.
6. (GlcNAc)2 (Man)3 (PP-Dol)1 => (GlcNAc)2 (Man)4 (PP-Dol)1. G00005 + GDP-D-mannose <=> G10526 + GDP (R06127, EC 2.4.1.131). Catalysed by alpha-1,2-mannosyltransferase: 112887354.
7. (GlcNAc)2 (Man)4 (PP-Dol)1 => (GlcNAc)2 (Man)5 (PP-Dol)1. G10526 + GDP-D-mannose <=> G00006 + GDP (R06128, EC 2.4.1.131). Catalysed by alpha-1,2-mannosyltransferase: 112887354.
8. (GlcNAc)2 (Man)5 (PP-Dol)1 => (GlcNAc)2 (Man)6 (PP-Dol)1. Dolichyl phosphate D-mannose + G00006 <=> Dolichyl phosphate + G10595 (R06258, EC 2.4.1.258). Catalysed by alpha-1,3-mannosyltransferase: 112893636.
9. (GlcNAc)2 (Man)6 (PP-Dol)1 => (GlcNAc)2 (Man)7 (PP-Dol)1. Dolichyl phosphate D-mannose + G10595 <=> Dolichyl phosphate + G10596 (R06259, EC 2.4.1.259). Catalysed by alpha-1,2-mannosyltransferase: 112895514.
10. (GlcNAc)2 (Man)7 (PP-Dol)1 => (GlcNAc)2 (Man)8 (PP-Dol)1. Dolichyl phosphate D-mannose + G10596 <=> Dolichyl phosphate + G10597 (R06260, EC 2.4.1.260). Catalysed by alpha-1,6-mannosyltransferase: 112901344.
11. (GlcNAc)2 (Man)8 (PP-Dol)1 => (GlcNAc)2 (Man)9 (PP-Dol)1. Dolichyl phosphate D-mannose + G10597 <=> Dolichyl phosphate + G00007 (R06261, EC 2.4.1.261). Catalysed by alpha-1,2-mannosyltransferase: 112895514.
12. From the substrate of step 1: Dolichyl phosphate => Dolichyl beta-D-glucosyl phosphate. UDP-glucose + Dolichyl phosphate <=> UDP + Dolichyl beta-D-glucosyl phosphate (R01005, EC 2.4.1.117). Catalysed by dolichyl-phosphate beta-glucosyltransferase: 112875519.
13. Dolichyl beta-D-glucosyl phosphate + (GlcNAc)2 (Man)9 (PP-Dol)1 => (Glc)1 (GlcNAc)2 (Man)9 (PP-Dol)1. Dolichyl D-glucosyl phosphate + G00007 <=> Dolichyl phosphate + G10598 (R06262, EC 2.4.1.267). Catalysed by alpha-1,3-glucosyltransferase: 112875693.
14. (Glc)1 (GlcNAc)2 (Man)9 (PP-Dol)1 => (Glc)2 (GlcNAc)2 (Man)9 (PP-Dol)1. Dolichyl D-glucosyl phosphate + G10598 <=> Dolichyl phosphate + G10599 (R06263, EC 2.4.1.265). Catalysed by alpha-1,3-glucosyltransferase: 112879073.
15. (Glc)2 (GlcNAc)2 (Man)9 (PP-Dol)1 => (Glc)3 (GlcNAc)2 (Man)9 (PP-Dol)1. Dolichyl D-glucosyl phosphate + G10599 <=> Dolichyl phosphate + G00008 (R06264, EC 2.4.1.256). Catalysed by alpha-1,2-glucosyltransferase: 112898931.

## Reaction sequence 2
1. (Glc)3 (GlcNAc)2 (Man)9 (Asn)1 => (Glc)2 (GlcNAc)2 (Man)9 (Asn)1. H2O + G00009 <=> beta-D-Glucose + G00171 (R05979, EC 3.2.1.106). Catalysed by mannosyl-oligosaccharide glucosidase: 112892061.
2. (Glc)2 (GlcNAc)2 (Man)9 (Asn)1 => (Glc)1 (GlcNAc)2 (Man)9 (Asn)1. H2O + G00171 <=> D-Glucose + G00010 (R05980, EC 3.2.1.207). Catalysed by mannosyl-oligosaccharide alpha-1,3-glucosidase: 112875411.
3. (Glc)1 (GlcNAc)2 (Man)9 (Asn)1 => (GlcNAc)2 (Man)9 (Asn)1. H2O + G00010 <=> D-Glucose + G00011 (R05981, EC 3.2.1.207). Catalysed by mannosyl-oligosaccharide alpha-1,3-glucosidase: 112875411.
4. (GlcNAc)2 (Man)9 (Asn)1 => (GlcNAc)2 (Man)8 (Asn)1. H2O + G00011 <=> D-Mannose + G10694 (R06722, EC 3.2.1.209). Catalysed by endoplasmic reticulum Man9GlcNAc2 1,2-alpha-mannosidase: 112888039.
5. (GlcNAc)2 (Man)8 (Asn)1 => (GlcNAc)2 (Man)5 (Asn)1. G10694 + 3 H2O <=> G00012 + 3 D-Mannose (R12479, EC 3.2.1.113). Catalysed by mannosyl-oligosaccharide alpha-1,2-mannosidase: 112896693, 112900307.

## Further reactions
  (GlcNAc)3 (Man)5 (Asn)1 => (GlcNAc)3 (Man)3 (Asn)1. G00013 + 2 H2O <=> G00014 + 2 alpha-D-Mannose (R05984, EC 3.2.1.114). Catalysed by alpha-mannosidase II: 112889969.
  (GlcNAc)3 (Man)3 (Asn)1 => (GlcNAc)4 (Man)3 (Asn)1. UDP-N-acetyl-D-glucosamine + G00014 <=> UDP + G00015 (R05985, EC 2.4.1.143). Catalysed by alpha-1,6-mannosyl-glycoprotein beta-1,2-N-acetylglucosaminyltransferase: 112878781.
  (GlcNAc)4 (Man)3 (Asn)1 => (GlcNAc)5 (Man)3 (Asn)1. UDP-N-acetyl-D-glucosamine + G00015 <=> UDP + G00019 (R05986, EC 2.4.1.144). Catalysed by beta-1,4-mannosyl-glycoprotein beta-1,4-N-acetylglucosaminyltransferase: 112888016, 112889217, 112899789.
  (Glc)3 (GlcNAc)2 (Man)9 (PP-Dol)1 + Protein asparagine => Dolichyl diphosphate + (Glc)3 (GlcNAc)2 (Man)9 (Asn)1. Protein asparagine + G00008 <=> Dolichyl diphosphate + G00009 (R05976, EC 2.4.99.18). Catalysed by dolichyl-diphosphooligosaccharide---protein glycosyltransferase: 112886126, 112893643, 112899647; dolichyl-diphosphooligosaccharide---protein glycosyltransferase subunit 1 (ribophorin I): 112873820, 112882387; dolichyl-diphosphooligosaccharide---protein glycosyltransferase subunit 2 (ribophorin II): 112894652; dolichyl-diphosphooligosaccharide---protein glycosyltransferase subunit DAD1/OST2: 112872952; dolichyl-diphosphooligosaccharide---protein glycosyltransferase subunit DDOST/WBP1: 112880124; dolichyl-diphosphooligosaccharide---protein glycosyltransferase subunit MAGT1/TUSC3: 112874031; oligosaccharyltransferase complex subunit OSTC: 112893908; transmembrane protein 258: 112888635; dolichyl-diphosphooligosaccharide--protein glycosyltransferase subunit KCP2: 112884897.
  Dolichol => Dolichyl phosphate. CTP + Dolichol <=> CDP + Dolichyl phosphate (R01018, EC 2.7.1.108). Catalysed by dolichol kinase: 112885865.
  GDP-mannose + Dolichyl phosphate => Dolichyl phosphate D-mannose. GDP-mannose + Dolichyl phosphate <=> GDP + Dolichyl phosphate D-mannose (R01009, EC 2.4.1.83). Catalysed by dolichol-phosphate mannosyltransferase: 112875422, 112875784; dolichol phosphate-mannose biosynthesis regulatory protein: 112902768; dolichol-phosphate mannosyltransferase subunit 3: 112874710.
  (GlcNAc)2 (Man)5 (Asn)1 => (GlcNAc)3 (Man)5 (Asn)1. UDP-N-acetyl-D-glucosamine + G00012 <=> UDP + G00013 (R05983, EC 2.4.1.101). Catalysed by alpha-1,3-mannosyl-glycoprotein beta-1,2-N-acetylglucosaminyltransferase: 112888575.
  Dolichyl diphosphate => Dolichyl phosphate. Dolichyl diphosphate + H2O <=> Dolichyl phosphate + Orthophosphate (R01004, EC 3.6.1.43). Catalysed by dolichyldiphosphatase: 112874023.
  Polyprenol => Dolichol. Dolichol + NADP+ <=> Polyprenol + NADPH + H+ (R12299, EC 1.3.1.94). Catalysed by 3-oxo-5-alpha-steroid 4-dehydrogenase 3 / polyprenol reductase: 112901740.
  ditrans,polycis-Polyprenal => Dolichal. Dolichal + NADP+ <=> ditrans,polycis-Polyprenal + NADPH + H+ (R13444, EC 1.3.1.94). Catalysed by 3-oxo-5-alpha-steroid 4-dehydrogenase 3 / polyprenol reductase: 112901740.

## Interactions and regulation (reference wiring, genes placed by orthology)
  112888039 [MAN1B] is linked to 112896693 [MAN1A_C]/112900307 [MAN1A_C] (relation type not given).
  112896693 [MAN1A_C]/112900307 [MAN1A_C] is linked to 112888575 [MGAT1] (relation type not given).

The pathway described above: N-Glycan biosynthesis - Panicum hallii (Hall's panicgrass)
KEGG pathway phai00510
Class: Metabolism > Glycan biosynthesis and metabolism

## Modules complete in this genome
  N-glycan precursor biosynthesis (M00055)
  N-glycosylation by oligosaccharyltransferase (M00072)
  N-glycan precursor trimming (M00073)
